Organism: Mycolicibacterium iranicum. Proteins placed by automatic annotation (unreviewed entries).

Member: aconitate hydratase (EC 4.2.1.3); 2-methylisocitrate dehydratase (EC 4.2.1.99). Genes: FHR72_001993 (A0A839Q7Y7)
  citrate = D-threo-isocitrate [RHEA:10336]
  (2S,3R)-3-hydroxybutane-1,2,3-tricarboxylate = 2-methyl-cis-aconitate + H2O [RHEA:17941]
Member: 2-methylisocitrate dehydratase (EC 4.2.1.99). Genes: leuC (FHR72_002968, A0A839Q7J9)
  (2S,3R)-3-hydroxybutane-1,2,3-tricarboxylate = 2-methyl-cis-aconitate + H2O [RHEA:17941]

Pathway: propanoate degradation (organic acid metabolism) in Mycolicibacterium iranicum.
